Siroheme biosynthesis in Meridianimarinicoccus roseus

Class: Porphyrin-containing compound metabolism. Proteins placed by automatic annotation (unreviewed entries).

Sub-pathway: sirohydrochlorin from precorrin-2
Step 1 of 1: precorrin-2 dehydrogenase (EC 1.3.1.76). Genes: cobA (DKT77_16825, A0A2V2L7M1), cobA (DKT77_00705, A0A2V2LK85)
  precorrin-2 + NAD(+) = sirohydrochlorin + NADH + 2 H(+) [RHEA:15613]

Not placed at a step:
Other members. Genes: cobA (DKT77_20400, A0A2V2L714)
